Path2Models BMID000000141857: Benzoate degradation
Organism: Exiguobacterium sp. (strain ATCC BAA-1283 / AT1b)
10 reactions and 12 genes.
The model assigns no subsystems; reactions are grouped by the KEGG pathway of their KEGG reaction, so a group may be only a fragment of its pathway. Arrows are two-way because the pipeline did not curate directions.

1. R05586, EC 2.3.1.-
   CoA + 3-oxopimeloyl-CoA(5-) <=> acetyl-CoA(4-) + glutaryl-CoA(5-)  (intracellular)
   Genes: EAT1b_2301

2. Succinyl-CoA:acetyl-CoA C-acyltransferase, EC 2.3.1.-, 2.3.1.16, 2.3.1.174
   CoA + 3-oxoadipyl-CoA(5-) <=> acetyl-CoA(4-) + succinyl-CoA(5-)  (intracellular)
   Genes: EAT1b_0816

3. acetaldehyde:NAD+ oxidoreductase (CoA-acetylating), EC 1.2.1.10
   H(+) + NADH(2-) + acetyl-CoA(4-) <=> CoA + acetaldehyde + NAD(+)  (intracellular)
   Genes: EAT1b_0155 or MetaCyc_GI4R_472_MONOMER or MetaCyc_GI4R_1544_MONOMER or MetaCyc_GI4R_2417_MONOMER

4. (S)-3-Hydroxybutanoyl-CoA:NADP+ oxidoreductase, EC 1.1.1.157, 1.1.1.35
   H(+) + acetoacetyl-CoA(4-) + NADPH <=> (S)-3-hydroxybutanoyl-CoA(4-) + NADP(+)  (intracellular)
   Genes: EAT1b_0817

5. (S)-3-Hydroxybutanoyl-CoA hydro-lyase, EC 4.2.1.-, 4.2.1.116, 4.2.1.17, 4.2.1.55
   H2O + crotonoyl-CoA(4-) <=> (S)-3-hydroxybutanoyl-CoA(4-)  (intracellular)
   Genes: MetaCyc_GI4R_2595_MONOMER

6. 2-Carboxy-2,5-dihydro-5-oxofuran-2-acetate lyase (decyclizing), EC 5.5.1.2
   H(+) + 3-carboxy-cis,cis-muconate(3-) <=> 2-(carboxylatomethyl)-5-oxo-2,5-dihydro-2-furoate(2-)  (intracellular)
   Genes: MetaCyc_GI4R_2301_MONOMER

7. 4-Carboxymuconolactone carboxy-lyase, EC 4.1.1.44
   H(+) + 2-(carboxylatomethyl)-5-oxo-2,5-dihydro-2-furoate(2-) <=> CO(2) + 5-oxo-4,5-dihydro-2-furylacetate  (intracellular)
   Genes: EAT1b_0229 or MetaCyc_GI4R_230_MONOMER

8. 4-carboxymethylbut-3-en-4-olide enol-lactonohydrolase, EC 3.1.1.24
   H2O + 5-oxo-4,5-dihydro-2-furylacetate <=> H(+) + 3-oxoadipate  (intracellular)

9. Protocatechuate:oxygen 3,4-oxidoreductase (decyclizing), EC 1.13.11.3
   2 H(+) + 3-carboxy-cis,cis-muconate(3-) <=> 3,4-dihydroxybenzoate + dioxygen  (intracellular)

10. R03966, EC 5.3.2.-, 5.3.2.6
   (3E)-2-oxohex-3-enedioate <=> (3E)-2-oxohex-3-enedioate  (intracellular)
   Genes: EAT1b_1397